# Other glycan degradation - Puma concolor (puma)
KEGG pathway pcoo00511
Organism: Puma concolor (puma) (Eukaryotes > Animals > Mammals > Carnivora)
Projected from a reference pathway through KEGG orthologs, so not all of it need apply to this organism.
Class: Metabolism > Glycan biosynthesis and metabolism

Genes:
* NEU1 (112853716): sialidase-1 [K01186; EC 3.2.1.18]
* MAN2C1 (112855174): alpha-mannosidase [K01191; EC 3.2.1.24]
* MANBA (112858415): beta-mannosidase [K01192; EC 3.2.1.25]
* FUCA1 (112862325): tissue alpha-L-fucosidase [K01206; EC 3.2.1.51]
* FUCA2 (112862611): plasma alpha-L-fucosidase [K01206; EC 3.2.1.51]
* AGA (112869887): N4-(beta-N-acetylglucosaminyl)-L-asparaginase [K01444; EC 3.5.1.26]
* GLB1 (112850479): beta-galactosidase [K12309; EC 3.2.1.23]
* MAN2B2 (112858262): epididymis-specific alpha-mannosidase [K12312; EC 3.2.1.24]
* NEU2 (112848816): sialidase-2/3/4 [K12357; EC 3.2.1.18]
* NEU3 (112866063): sialidase-2/3/4 [K12357; EC 3.2.1.18]
* NEU4 (112867784): sialidase-2/3/4 [K12357; EC 3.2.1.18]
* HEXA (112855074): hexosaminidase [K12373; EC 3.2.1.52]
* HEXB (112861024): hexosaminidase [K12373; EC 3.2.1.52]
* HEXD (112864667): hexosaminidase [K14459; EC 3.2.1.52]
* GBA2 (112862601): non-lysosomal glucosylceramidase [K17108; EC 3.2.1.45]
